# Proximal tubule bicarbonate reclamation - Odocoileus virginianus (white-tailed deer)
KEGG pathway ovr04964
Organism: Odocoileus virginianus (white-tailed deer) (Eukaryotes > Animals > Mammals > Artiodactyla)
Genes are placed on KEGG's reference pathway by orthology. The organism may not use every step.
Class: Organismal Systems > Excretory system

## Genes
- MDH1 (110124462): malate dehydrogenase [K00025; EC 1.1.1.37]
- GLUD1 (110144784): glutamate dehydrogenase (NAD(P)+) [K00261; EC 1.4.1.3]
- GLS2 (110131471): glutaminase [K01425; EC 3.5.1.2]
- GLS (110142374): glutaminase [K01425; EC 3.5.1.2]
- FXYD2 (110133023): sodium/potassium-transporting ATPase subunit gamma (FXYD domain-containing ion transport regulator 2) [K01538]
- ATP1A3 (110123316): sodium/potassium-transporting ATPase subunit alpha [K01539; EC 7.2.2.13]
- 110132069: sodium/potassium-transporting ATPase subunit alpha [K01539; EC 7.2.2.13]
- ATP1A2 (110132084): sodium/potassium-transporting ATPase subunit alpha [K01539; EC 7.2.2.13]
- ATP1A1 (110136545): sodium/potassium-transporting ATPase subunit alpha [K01539; EC 7.2.2.13]
- ATP1B2 (110121813): (RefSeq) sodium\/potassium-transporting ATPase subunit beta-2 [K01540]
- ATP1B1 (110125233): (RefSeq) sodium\/potassium-transporting ATPase subunit beta-1 [K01540]
- ATP1B3 (110128494): (RefSeq) sodium\/potassium-transporting ATPase subunit beta-3 isoform X1 [K01540]
- PCK2 (110129548): phosphoenolpyruvate carboxykinase (GTP) [K01596; EC 4.1.1.32]
- 110145048: phosphoenolpyruvate carboxykinase (GTP) [K01596; EC 4.1.1.32]
- AQP1 (110142472): aquaporin-1 [K09864]
- SLC9A3 (110139117): solute carrier family 9 (sodium/hydrogen exchanger), member 3 [K12040]
- SLC4A4 (110145487): solute carrier family 4 (sodium bicarbonate cotransporter), member 4 [K13575]
- SLC25A10 (110145870): solute carrier family 25 (mitochondrial dicarboxylate transporter), member 10 [K13577]
- CA2 (110145896): carbonic anhydrase 2 [K18245; EC 4.2.1.1]
- CA4 (110126320): carbonic anhydrase 4 [K18246; EC 4.2.1.1]
